Sulfur metabolism - Oratosquilla oratoria (Japanese mantis shrimp)
KEGG pathway oot00920
Organism: Oratosquilla oratoria (Japanese mantis shrimp) (Eukaryotes > Animals > other Arthropods > Crustaceans)
The steps and any description are KEGG's general ones. This genome's genes are matched to them by orthology.
Only part of this genome's gene assignments is listed here.
Class: Metabolism > Energy metabolism

Reactions:
- 3'-Phosphoadenylyl sulfate => Adenylyl sulfate. 3'-Phosphoadenylyl sulfate + H2O <=> Adenylyl sulfate + Orthophosphate (R00508, EC 3.1.3.7). Catalysed by 3'(2'), 5'-bisphosphate nucleotidase: 143032093; Golgi-resident PAP phosphatase: 143029129.
- Sulfite => Sulfate. Sulfite + Oxygen + H2O <=> Sulfate + Hydrogen peroxide (R00533, EC 1.8.3.1). Catalysed by sulfite oxidase: shop (143039724).
- Hydrogen sulfide => S-Sulfanylglutathione. Hydrogen sulfide + Glutathione + Quinone <=> S-Sulfanylglutathione + Hydroquinone (R11929, EC 1.8.5.8). Catalysed by eukaryotic sulfide quinone oxidoreductase: Sqor (143018507).
- S-Sulfanylglutathione => Sulfite. S-Sulfanylglutathione + Oxygen + H2O <=> Glutathione + Sulfite (R08678, EC 1.13.11.18). Catalysed by sulfur dioxygenase: 143023053.
- Methanethiol => Hydrogen sulfide. Methanethiol + Oxygen + H2O <=> Hydrogen sulfide + Formaldehyde + Hydrogen peroxide (R01851, EC 1.8.3.4). Catalysed by methanethiol oxidase: 143036534.
